7,8-dihydroneopterin triphosphate biosynthesis in Nyctiprogne leucopyga

Class: Cofactor biosynthesis. Proteins placed by automatic annotation (unreviewed entries).

Sub-pathway: 7,8-dihydroneopterin triphosphate from GTP
Step 1 of 1: GTP cyclohydrolase I (EC 3.5.4.16). Genes: Gch1 (NYCLEU_R11762, A0A7L4C070)
  GTP + H2O = 7,8-dihydroneopterin 3'-triphosphate + formate + H(+) [RHEA:17473]
